Glycine biosynthesis in Stieleria bergensis

Class: Amino-acid biosynthesis. Proteins placed by automatic annotation (unreviewed entries).

Sub-pathway: glycine from L-serine
Step 1 of 1: glycine hydroxymethyltransferase (EC 2.1.2.1). Genes: glyA (SV7mr_33980, A0A517SXJ3)
  (6R)-5,10-methylene-5,6,7,8-tetrahydrofolate + glycine + H2O = (6S)-5,6,7,8-tetrahydrofolate + L-serine [RHEA:15481]
